# Propanoate metabolism - Methylomonas sp. LW13
KEGG pathway metl00640
Organism: Methylomonas sp. LW13 (Prokaryotes > Bacteria > other Gammaproteobacteria > Methylomonas)
Genes are placed on KEGG's reference pathway by orthology. The organism may not use every step.
Class: Metabolism > Carbohydrate metabolism

[Reactions]
(Z)-But-2-ene-1,2,3-tricarboxylate <=> (2S,3R)-3-Hydroxybutane-1,2,3-tricarboxylate. (2S,3R)-3-Hydroxybutane-1,2,3-tricarboxylate <=> (Z)-But-2-ene-1,2,3-tricarboxylate + H2O (R04425, EC 4.2.1.99). Catalysed by aconitate hydratase 2 / 2-methylisocitrate dehydratase: acnB (U737_11865).
Propanoyl-CoA <=> Propionyladenylate. Propionyladenylate + CoA <=> AMP + Propanoyl-CoA (R00926, EC 6.2.1.1). Catalysed by acetyl-CoA synthetase: acs (U737_11300).
Propionyladenylate <=> Propanoate. ATP + Propanoate <=> Diphosphate + Propionyladenylate (R01354, EC 6.2.1.1). Catalysed by acetyl-CoA synthetase: acs.
Propanoyl phosphate <=> Propanoyl-CoA. Propanoyl-CoA + Orthophosphate <=> Propanoyl phosphate + CoA (R00921, EC 2.3.1.8). Catalysed by phosphate acetyltransferase: U737_16670.
Thiamin diphosphate + 2-Oxobutanoate => 2-(alpha-Hydroxypropyl)thiamine diphosphate. 2-Oxobutanoate + Thiamin diphosphate <=> 2-(alpha-Hydroxypropyl)thiamine diphosphate + CO2 (R10996, EC 1.2.4.4). Catalysed by 2-oxoisovalerate dehydrogenase E1 component: U737_21135.
2-(alpha-Hydroxypropyl)thiamine diphosphate + Enzyme N6-(lipoyl)lysine <=> Enzyme N6-(S-propyldihydrolipoyl)lysine + Thiamin diphosphate (R10997, EC 1.2.4.4). Catalysed by 2-oxoisovalerate dehydrogenase E1 component: U737_21135.
Enzyme N6-(dihydrolipoyl)lysine => Enzyme N6-(lipoyl)lysine. Enzyme N6-(dihydrolipoyl)lysine + NAD+ <=> Enzyme N6-(lipoyl)lysine + NADH + H+ (R07618, EC 1.8.1.4). Catalysed by dihydrolipoyl dehydrogenase: lpdA (U737_01210).
Propanoate <=> Propanoyl phosphate. ATP + Propanoate <=> ADP + Propanoyl phosphate (R01353, EC 2.7.2.1). Catalysed by acetate kinase: U737_16680.
Acetyl-CoA => Malonyl-CoA. ATP + Acetyl-CoA + HCO3- <=> ADP + Orthophosphate + Malonyl-CoA (R00742, EC 6.4.1.2). Catalysed by acetyl-CoA carboxylase, biotin carboxylase subunit: accC (U737_07420); acetyl-CoA carboxylase carboxyl transferase subunit alpha: accA (U737_05660); acetyl-CoA carboxylase carboxyl transferase subunit beta: U737_12410; acetyl-CoA carboxylase biotin carboxyl carrier protein: U737_07415.
Succinate <=> Succinyl-CoA. ATP + Succinate + CoA <=> ADP + Orthophosphate + Succinyl-CoA (R00405, EC 6.2.1.5). Catalysed by succinyl-CoA synthetase alpha subunit: sucD (U737_04115); succinyl-CoA synthetase beta subunit: U737_04120.
